A KEGG organism pathway
Organism: Treponema peruense (Prokaryotes > Bacteria > Spirochaetota > Treponema)
Genes are placed on KEGG's reference pathway by orthology. The organism may not use every step.

[Genes]
IWA51_04280: 5-formyltetrahydrofolate cyclo-ligase [K01934; EC 6.3.3.2]
IWA51_08855: glycine hydroxymethyltransferase [K00600; EC 2.1.2.1]
IWA51_09335: homocysteine S-methyltransferase family protein [K00548; EC 2.1.1.13]

Name of this pathway: Folate transport and metabolism - Treponema peruense
KEGG pathway tper04981
Class: Organismal Systems > Digestive system
